EMBL GEMs Cephaloticoccus primus CAG34: Nucleotides
Organism: Cephaloticoccus primus CAG34
3 reactions and 3 genes.
The model file names no subsystems; reactions are grouped by the subsystem or pathway that their identifiers have in BiGG, VMH, KEGG or MetaCyc, so a group may be only a fragment of its pathway.

1. Adenylate kinase (CPK1)
   CMP + CTP ⇌ 2 CDP  (cytosol)
   Genes: WP_068629120.1

2. Adenylate kinase (CYTK2_1)
   CTP + DCMP ⇌ CDP + DCDP  (cytosol)
   Genes: WP_068629120.1

3. Sulfate adenylyltransferase (SADT), EC 2.7.7.4
   ATP + H+ + Sulfate → Adenosine 5'-phosphosulfate + Diphosphate  (cytosol)
   Genes: WP_068628438.1 and WP_082780727.1

Genes: WP_068629120.1, WP_068628438.1, WP_082780727.1